L-kynurenine degradation in Monascus purpureus

Class: Amino-acid degradation. Proteins placed by automatic annotation (unreviewed entries).

Sub-pathway: L-alanine and anthranilate from L-kynurenine
Step 1 of 1: kynureninase (EC 3.7.1.3). Genes: BNA5_1 (MPDQ_001713, A0A507QM07), BNA5_2 (MPDQ_008127, A0A507QU07)
  3-hydroxy-L-kynurenine + H2O = 3-hydroxyanthranilate + L-alanine + H(+) [RHEA:25143]
  L-kynurenine + H2O = anthranilate + L-alanine + H(+) [RHEA:16813]
